# Aminobenzoate degradation - Paraburkholderia kururiensis
KEGG pathway phun00627
Organism: Paraburkholderia kururiensis (Prokaryotes > Bacteria > Betaproteobacteria > Paraburkholderia)
Projected from a reference pathway through KEGG orthologs, so not all of it need apply to this organism.
Only part of this genome's gene assignments is listed here.
Class: Metabolism > Xenobiotics biodegradation and metabolism

[Reactions]
  Benzonitrile => Benzoate. Benzonitrile + 2 H2O <=> Benzoate + Ammonia (R05591, EC 3.5.5.1). Catalysed by nitrilase: U0042_12930.
  Benzamide => Benzoate. Benzamide + H2O <=> Benzoate + Ammonia (R05590, EC 3.5.1.4). Catalysed by amidase: U0042_12980, U0042_20145.
